Organism: Shinella fusca. Proteins placed by automatic annotation (unreviewed entries).

Other members. Genes: HNQ66_002473 (A0A7W7YVM5)

Pathway: purine nucleoside salvage (purine metabolism) in Shinella fusca.
